# Protein homeostasis > ubiquitin-proteasome system > 26S proteasome > 19S regulatory particle > non-ATPase components > regulatory component RPN12

Organism: Oryza sativa Kitaake
Source: MapMan bin assignment (PLAZA 5.0)

Genes assigned to this bin (1):
- OsKitaake07g121000

Identifier: 19.2.5.2.2.11
Parent bin: Protein homeostasis > ubiquitin-proteasome system > 26S proteasome > 19S regulatory particle > non-ATPase components
